Organism: Drosophila melanogaster
EC: 2.4.1.25, 3.2.1.33

## Reactions catalysed
Starch;Glycogen + Phosphate => Amylose + Glucose 1-phosphate

Enzyme or complex: Glycogen branching enzyme (Uncharacterized protein, isoform D, Dmel\CG9485, UniProt E1JGQ5)